Organism: Puccinia coronata f. sp. avenae. Proteins placed by automatic annotation (unreviewed entries).

Sub-pathway: acetoacetate from (S)-3-hydroxy-3-methylglutaryl-CoA
Step 1 of 1: hydroxymethylglutaryl-CoA lyase (EC 4.1.3.4). Genes: PCANC_17399 (A0A2N5SCH8), PCANC_04767 (A0A2N5VWT8)
  (3S)-3-hydroxy-3-methylglutaryl-CoA = acetoacetate + acetyl-CoA [RHEA:24404]

Pathway: (S)-3-hydroxy-3-methylglutaryl-CoA degradation (metabolic intermediate metabolism) in Puccinia coronata f. sp. avenae.
